# Cell cycle organisation > mitosis and meiosis > sister chromatid separation > spindle assembly checkpoint machinery > checkpoint protein (MAD2)

Organism: Brassica rapa
Source: MapMan bin assignment (PLAZA 5.0)

Genes assigned to this bin (1):
- BraA09t38098Z

Identifier: 13.3.4.5.4
Parent bin: Cell cycle organisation > mitosis and meiosis > sister chromatid separation > spindle assembly checkpoint machinery
